# RNA biosynthesis > RNA polymerase II-dependent transcription > transcription co-activation > SAGA complex > HAT histone acetyltransferase module > component SGF29

Organism: Beta vulgaris subsp. vulgaris
Source: MapMan bin assignment (MapMan store resource 534)

Genes assigned to this bin (1):
- bv_007420_yjcd

Identifier: 15.3.4.3.1.4
Parent bin: RNA biosynthesis > RNA polymerase II-dependent transcription > transcription co-activation > SAGA complex > HAT histone acetyltransferase module
